# Protein homeostasis > proteolysis > serine-type peptidase activities > S8-class protease (subtilisin) families > protease (SBT6.2)

Organism: Malus domestica
Source: MapMan bin assignment (PLAZA 5.0)

Genes assigned to this bin (2):
- MD01G1203100
- MD07G1272600

Identifier: 19.4.2.1.7
Parent bin: Protein homeostasis > proteolysis > serine-type peptidase activities > S8-class protease (subtilisin) families
